Gluconeogenesis in Castellaniella defragrans 65Phen

Genome GCF_000612685.1 (Betaproteobacteria); 3 of 6 orthologous groups present.

- PpsA, Phosphoenolpyruvate synthase/pyruvate phosphate dikinase (COG0574; EC 2.7.9.1;EC 2.7.9.2): BN940_RS09595 (WP_043682516.1, 792 aa)
  pyruvate + phosphate + ATP = phosphoenolpyruvate + AMP + diphosphate + H(+); pyruvate + ATP + H2O = phosphoenolpyruvate + AMP + phosphate + 2 H(+)
- Fbp, Fructose-1,6-bisphosphatase (COG0158; EC 3.1.3.11): BN940_RS11760 (WP_043683281.1, 336 aa)
  beta-D-fructose 1,6-bisphosphate + H2O = beta-D-fructose 6-phosphate + phosphate
- SuhB, Archaeal fructose-1,6-bisphosphatase (COG0483; EC 3.1.3.11): BN940_RS04625 (WP_043680642.1, 260 aa), BN940_RS16095 (WP_043684651.1, 283 aa)
  beta-D-fructose 1,6-bisphosphate + H2O = beta-D-fructose 6-phosphate + phosphate
Not found in this genome: PckA (COG1866), PckG (COG1274), FbpC (COG3855)
